Organism: Paludibacter jiangxiensis. Proteins placed by automatic annotation (unreviewed entries).

Other members. Genes: PJIAN_4455 (A0A161LX18)

Pathway: alginate biosynthesis (glycan biosynthesis) in Paludibacter jiangxiensis.
